RNA processing > pre-mRNA splicing > U2-type-intron-specific major spliceosome > U5 small nuclear ribonucleoprotein particle (snRNP) > protein factor (SNU114/U5-116kDa)
Utricularia gibba, MapMan bin assignment (PLAZA 5.0)

Identifier: 16.2.1.4.2
Parent bin: RNA processing > pre-mRNA splicing > U2-type-intron-specific major spliceosome > U5 small nuclear ribonucleoprotein particle (snRNP)

Genes assigned to this bin (1):
- unitig_747.g21981
